Pathway: Autophagy - other - Argiope bruennichi (wasp spider)
KEGG pathway abru04136
Organism: Argiope bruennichi (wasp spider) (Eukaryotes > Animals > other Arthropods > Chelicerates)
Genes are placed on KEGG's reference pathway by orthology. The organism may not use every step.
Class: Cellular Processes > Transport and catabolism

Autophagy is a degradative pathway for the removal of cytoplasmic materials in eukaryotic cells, and is characterized by the formation of a double-membrane structure called the autophagosome, either in a housekeeping capacity or during stress and senescence. The process of autophagy could be divided into several stages: induction, vesicle nucleation, elongation and closure, and fusion and digestion. Most essential autophagic machineries are conserved throughout eukaryotes (see map04140 for animals and map04138 for fungi). This map is for other eukaryotes including plants and protists, where autophagy related genes (ATGs) play similar roles in the life cycle. However, autophagy has been relatively less studied in lower eukaryotes.

Interactions and regulation (reference wiring, genes placed by orthology):
raptor binds Tor.
Tor binds Lst8.
The complex of raptor + Tor + Lst8 inhibits the complex of Atg1 + 129959055 [ATG13]/129989366 [ATG13] + Atg101 by phosphorylation.
The complex of raptor + Tor + Lst8 activates Tap42.
Tap42 activates mts.
mts inhibits the complex of Atg1 + 129959055 [ATG13]/129989366 [ATG13] + Atg101 by dephosphorylation.
Atg1 activates 129959055 [ATG13]/129989366 [ATG13].
129959055 [ATG13]/129989366 [ATG13] binds Atg101.
Pi3K59F activates 1-Phosphatidyl-D-myo-inositol by phosphorylation.
Atg16/129962325 [ATG16L1]/129975636 [ATG16L1] binds Atg5.
The complex of Atg16/129962325 [ATG16L1]/129975636 [ATG16L1] + Atg5 indirectly activates Atg8a.
The complex of Atg16/129962325 [ATG16L1]/129975636 [ATG16L1] + Atg5 activates Atg3.
Atg3 activates Atg8a.
Atg4b/129967097 [ATG4]/129964078 [ATG4] activates Atg8a.
Atg4b/129967097 [ATG4]/129964078 [ATG4] inhibits the complex of Atg8a + Phosphatidylethanolamine.
Atg7 activates Atg8a.

Genes:
raptor (129963214): regulatory-associated protein of mTOR-like isoform X1 [K07204]
Tor (129968767): serine/threonine-protein kinase mTOR-like [K07203; EC 2.7.11.1]
Lst8 (129984137): target of rapamycin complex subunit lst8-like [K08266]
Atg1 (129974886): serine/threonine-protein kinase unc-51-like isoform X1 [K08269; EC 2.7.11.1]
129959055: autophagy-related protein 13 homolog isoform X1 [K08331]
129989366: autophagy-related protein 13 homolog [K08331]
Atg101 (129972574): autophagy-related protein 101-like [K19730]
Tap42 (129971051): immunoglobulin-binding protein 1-like [K17606]
mts (129957145): serine/threonine-protein phosphatase 2A catalytic subunit beta isoform [K04382; EC 3.1.3.16]
Atg9 (129957006): autophagy-related protein 9A-like [K17907]
129989869: autophagy-related protein 2 homolog B-like [K17906]
129975727: WD repeat domain phosphoinositide-interacting protein 2-like isoform X1 [K17908]
Atg18a (129980987): WD repeat domain phosphoinositide-interacting protein 2-like isoform X1 [K17908]
129971750: beclin-1-like protein [K08334]
Atg6 (129972263): beclin-1-like [K08334]
Pi3K59F (129961772): phosphatidylinositol 3-kinase catalytic subunit type 3-like [K00914; EC 2.7.1.137]
Vps15 (129968865): phosphoinositide 3-kinase regulatory subunit 4-like [K08333; EC 2.7.11.1]
Atg5 (129976076): autophagy protein 5-like [K08339]
Atg16 (129958385): autophagy-related protein 16-1-like [K17890]
129962325: LOW QUALITY PROTEIN: autophagic-related protein 16.2-like [K17890]
129975636: autophagy-related protein 16-1-like [K17890]
Atg7 (129983966): ubiquitin-like modifier-activating enzyme ATG7 [K08337]
Atg3 (129956999): ubiquitin-like-conjugating enzyme ATG3 [K08343]
Atg8a (129968579): gamma-aminobutyric acid receptor-associated protein [K08341]
129967097: cysteine protease ATG4B-like isoform X1 [K08342; EC 3.4.22.-]
Atg4b (129961035): cysteine protease ATG4D-like [K08342; EC 3.4.22.-]
129964078: cysteine protease ATG4A-like isoform X1 [K08342; EC 3.4.22.-]
